A KEGG organism pathway
Organism: Alienimonas californiensis (Prokaryotes > Bacteria > Planctomycetota > Alienimonas)
Projected from a reference pathway through KEGG orthologs, so not all of it need apply to this organism.

Reaction sequence 1:
(1) Pyruvate => (S)-2-Acetolactate. (S)-2-Acetolactate + CO2 <=> 2 Pyruvate (R00226, EC 2.2.1.6). Catalysed by acetolactate synthase I/II/III large subunit: ilvB (CA12_01840); acetolactate synthase I/III small subunit: ilvH (CA12_12280).
(2) (S)-2-Acetolactate <=> 3-Hydroxy-3-methyl-2-oxobutanoic acid (R05071, EC 1.1.1.86). Catalysed by ketol-acid reductoisomerase: ilvC (CA12_12290).
(3) 3-Hydroxy-3-methyl-2-oxobutanoic acid <=> (R)-2,3-Dihydroxy-3-methylbutanoate. (R)-2,3-Dihydroxy-3-methylbutanoate + NADP+ <=> 3-Hydroxy-3-methyl-2-oxobutanoic acid + NADPH + H+ (R04440, EC 1.1.1.86). Catalysed by ketol-acid reductoisomerase: ilvC.
  Alternative to steps 2-3: (S)-2-Acetolactate => (R)-2,3-Dihydroxy-3-methylbutanoate. (R)-2,3-Dihydroxy-3-methylbutanoate + NADP+ <=> (S)-2-Acetolactate + NADPH + H+ (R04439, EC 1.1.1.86). Catalysed by ketol-acid reductoisomerase: ilvC.
(4) (R)-2,3-Dihydroxy-3-methylbutanoate => 3-Methyl-2-oxobutanoic acid. (R)-2,3-Dihydroxy-3-methylbutanoate <=> 3-Methyl-2-oxobutanoic acid + H2O (R04441, EC 4.2.1.9). Catalysed by dihydroxy-acid dehydratase: ilvD_1 (CA12_18510), ilvD_2 (CA12_20420).
(5) 3-Methyl-2-oxobutanoic acid => L-Valine. L-Valine + 2-Oxoglutarate <=> 3-Methyl-2-oxobutanoic acid + L-Glutamate (R01214, EC 2.6.1.42). Catalysed by branched-chain amino acid aminotransferase: dat (CA12_07830), ilvE (CA12_24450).
(6) New starting compound: 2-Oxobutanoate => (S)-2-Aceto-2-hydroxybutanoate. Pyruvate + 2-Oxobutanoate <=> (S)-2-Aceto-2-hydroxybutanoate + CO2 (R08648, EC 2.2.1.6). Catalysed by acetolactate synthase I/II/III large subunit: ilvB; acetolactate synthase I/III small subunit: ilvH.
(7) (S)-2-Aceto-2-hydroxybutanoate <=> (R)-3-Hydroxy-3-methyl-2-oxopentanoate (R05069, EC 1.1.1.86). Catalysed by ketol-acid reductoisomerase: ilvC.
(8) (R)-3-Hydroxy-3-methyl-2-oxopentanoate <=> (R)-2,3-Dihydroxy-3-methylpentanoate. (R)-2,3-Dihydroxy-3-methylpentanoate + NADP+ <=> (R)-3-Hydroxy-3-methyl-2-oxopentanoate + NADPH + H+ (R05068, EC 1.1.1.86). Catalysed by ketol-acid reductoisomerase: ilvC.
(9) (R)-2,3-Dihydroxy-3-methylpentanoate => (S)-3-Methyl-2-oxopentanoic acid. (R)-2,3-Dihydroxy-3-methylpentanoate <=> (S)-3-Methyl-2-oxopentanoic acid + H2O (R05070, EC 4.2.1.9). Catalysed by dihydroxy-acid dehydratase: ilvD_1, ilvD_2.
(10) (S)-3-Methyl-2-oxopentanoic acid => L-Isoleucine. L-Isoleucine + 2-Oxoglutarate <=> (S)-3-Methyl-2-oxopentanoic acid + L-Glutamate (R02199, EC 2.6.1.42). Catalysed by branched-chain amino acid aminotransferase: dat, ilvE.

Reaction sequence 2:
(1) 3-Methyl-2-oxobutanoic acid + Acetyl-CoA => alpha-Isopropylmalate. alpha-Isopropylmalate + CoA <=> Acetyl-CoA + 3-Methyl-2-oxobutanoic acid + H2O (R01213, EC 2.3.3.13). Catalysed by 2-isopropylmalate synthase: leuA_1 (CA12_24680), leuA_2 (CA12_42050), leuA_3 (CA12_42740).
(2) alpha-Isopropylmalate <=> (2R,3S)-3-Isopropylmalate. alpha-Isopropylmalate <=> 2-Isopropylmaleate + H2O (R03968, EC 4.2.1.33). Catalysed by 3-isopropylmalate/(R)-2-methylmalate dehydratase large subunit: leuC (CA12_14120); 3-isopropylmalate/(R)-2-methylmalate dehydratase small subunit: leuD1 (CA12_24570). Then: (2R,3S)-3-Isopropylmalate <=> 2-Isopropylmaleate + H2O (R04001, EC 4.2.1.33). Catalysed by 3-isopropylmalate/(R)-2-methylmalate dehydratase large subunit: leuC; 3-isopropylmalate/(R)-2-methylmalate dehydratase small subunit: leuD1.
(3) (2R,3S)-3-Isopropylmalate => 4-Methyl-2-oxopentanoate. (2R,3S)-3-Isopropylmalate + NAD+ <=> (2S)-2-Isopropyl-3-oxosuccinate + NADH + H+ (R04426, EC 1.1.1.85). Catalysed by 3-isopropylmalate dehydrogenase: leuB (CA12_34890). Then: 4-Methyl-2-oxopentanoate + CO2 <=> (2S)-2-Isopropyl-3-oxosuccinate (R01652). Non-enzymatic.

Reaction sequence 3 (genes listed for only part of it):
(1) Pyruvate => (R)-2-Methylmalate. Reaction R07399. No gene is listed for this step.
(2) (R)-2-Methylmalate => 2-Methylmaleate. (R)-2-Methylmalate <=> 2-Methylmaleate + H2O (R03896, EC 4.2.1.35). Catalysed by 3-isopropylmalate/(R)-2-methylmalate dehydratase large subunit: leuC; 3-isopropylmalate/(R)-2-methylmalate dehydratase small subunit: leuD1.
(3) 2-Methylmaleate => D-erythro-3-Methylmalate. 2-Methylmaleate + H2O <=> D-erythro-3-Methylmalate (R03898, EC 4.2.1.35). Catalysed by 3-isopropylmalate/(R)-2-methylmalate dehydratase large subunit: leuC; 3-isopropylmalate/(R)-2-methylmalate dehydratase small subunit: leuD1.
(4) D-erythro-3-Methylmalate => 2-Oxobutanoate. 2-Oxobutanoate + CO2 + NADH + H+ <=> D-erythro-3-Methylmalate + NAD+ (R00994, EC 1.1.1.85). Catalysed by 3-isopropylmalate dehydrogenase: leuB.

Further reactions:
  L-Leucine <=> 4-Methyl-2-oxopentanoate. L-Leucine + 2-Oxoglutarate <=> 4-Methyl-2-oxopentanoate + L-Glutamate (R01090, EC 2.6.1.42). Catalysed by branched-chain amino acid aminotransferase: dat, ilvE.

This pathway is Valine, leucine and isoleucine biosynthesis - Alienimonas californiensis.
KEGG pathway acaf00290
Class: Metabolism > Amino acid metabolism

Modules complete in this genome:
  Valine/isoleucine biosynthesis, pyruvate => valine / 2-oxobutanoate => isoleucine (M00019)
  Leucine biosynthesis, 2-oxoisovalerate => 2-oxoisocaproate (M00432)
